Pathway: Fatty acid biosynthesis - Paenibacillus sophorae
KEGG pathway psop00061
Organism: Paenibacillus sophorae (Prokaryotes > Bacteria > Bacilli > Paenibacillus)
Genes are placed on KEGG's reference pathway by orthology. The organism may not use every step.
Class: Metabolism > Lipid metabolism

Fatty acid biosynthesis, elongation (module M00083, complete in this genome)
(1) Acetyl-[acyl-carrier protein] + Malonyl-[acyl-carrier protein] => Acetoacetyl-[acp]. Acetyl-[acyl-carrier protein] + Malonyl-[acyl-carrier protein] <=> Acetoacetyl-[acp] + CO2 + Acyl-carrier protein (R04355, EC 2.3.1.179). Catalysed by 3-oxoacyl-[acyl-carrier-protein] synthase II: fabF (KP014_25685), fabF (KP014_16730).
(2) Acetoacetyl-[acp] <=> (3R)-3-Hydroxybutanoyl-[acyl-carrier protein]. (3R)-3-Hydroxybutanoyl-[acyl-carrier protein] + NADP+ <=> Acetoacetyl-[acp] + NADPH + H+ (R04533, EC 1.1.1.100). Catalysed by 3-oxoacyl-[acyl-carrier protein] reductase: fabG (KP014_19505), KP014_25850, KP014_27635, KP014_01750, KP014_02460, KP014_05710, KP014_10910, KP014_11510, KP014_12875, fabG (KP014_16720), KP014_02630, KP014_14730.
(3) (3R)-3-Hydroxybutanoyl-[acyl-carrier protein] <=> But-2-enoyl-[acyl-carrier protein]. (3R)-3-Hydroxybutanoyl-[acyl-carrier protein] <=> But-2-enoyl-[acyl-carrier protein] + H2O (R04428, EC 4.2.1.59). Catalysed by 3-hydroxyacyl-[acyl-carrier-protein] dehydratase: fabZ (KP014_00985).
(4) But-2-enoyl-[acyl-carrier protein] <=> Butyryl-[acp]. Butyryl-[acp] + NAD+ <=> But-2-enoyl-[acyl-carrier protein] + NADH + H+ (R04429, EC 1.3.1.9). Catalysed by enoyl-[acyl-carrier protein] reductase I: fabI (KP014_06475). Alternatively: Butyryl-[acp] + NADP+ <=> But-2-enoyl-[acyl-carrier protein] + NADPH + H+ (R04430, EC 1.3.1.10). Catalysed by enoyl-[acyl-carrier protein] reductase I: fabI.
(5) Butyryl-[acp] + Malonyl-[acyl-carrier protein] => 3-Oxohexanoyl-[acp]. Butyryl-[acp] + Malonyl-[acyl-carrier protein] <=> 3-Oxohexanoyl-[acp] + CO2 + Acyl-carrier protein (R04952, EC 2.3.1.179). Catalysed by 3-oxoacyl-[acyl-carrier-protein] synthase II: fabF.
(6) 3-Oxohexanoyl-[acp] <=> (3R)-3-Hydroxyhexanoyl-[acyl-carrier protein]. (3R)-3-Hydroxyhexanoyl-[acyl-carrier protein] + NADP+ <=> 3-Oxohexanoyl-[acp] + NADPH + H+ (R04953, EC 1.1.1.100). Catalysed by 3-oxoacyl-[acyl-carrier protein] reductase: fabG, KP014_25850, KP014_27635, KP014_01750, KP014_02460, KP014_05710, KP014_10910, KP014_11510, KP014_12875, KP014_02630, KP014_14730.
(7) (3R)-3-Hydroxyhexanoyl-[acyl-carrier protein] <=> trans-Hex-2-enoyl-[acp]. (3R)-3-Hydroxyhexanoyl-[acyl-carrier protein] <=> trans-Hex-2-enoyl-[acp] + H2O (R04954, EC 4.2.1.59). Catalysed by 3-hydroxyacyl-[acyl-carrier-protein] dehydratase: fabZ.
(8) trans-Hex-2-enoyl-[acp] <=> Hexanoyl-[acp]. Hexanoyl-[acp] + NAD+ <=> trans-Hex-2-enoyl-[acp] + NADH + H+ (R04955, EC 1.3.1.9). Catalysed by enoyl-[acyl-carrier protein] reductase I: fabI. Alternatively: Hexanoyl-[acp] + NADP+ <=> trans-Hex-2-enoyl-[acp] + NADPH + H+ (R04956, EC 1.3.1.10). Catalysed by enoyl-[acyl-carrier protein] reductase I: fabI.
(9) Hexanoyl-[acp] + Malonyl-[acyl-carrier protein] => 3-Oxooctanoyl-[acp]. Hexanoyl-[acp] + Malonyl-[acyl-carrier protein] <=> 3-Oxooctanoyl-[acp] + CO2 + Acyl-carrier protein (R04957, EC 2.3.1.179). Catalysed by 3-oxoacyl-[acyl-carrier-protein] synthase II: fabF.
(10) 3-Oxooctanoyl-[acp] <=> (3R)-3-Hydroxyoctanoyl-[acyl-carrier protein]. (3R)-3-Hydroxyoctanoyl-[acyl-carrier protein] + NADP+ <=> 3-Oxooctanoyl-[acp] + NADPH + H+ (R04536, EC 1.1.1.100). Catalysed by 3-oxoacyl-[acyl-carrier protein] reductase: fabG, KP014_25850, KP014_27635, KP014_01750, KP014_02460, KP014_05710, KP014_10910, KP014_11510, KP014_12875, KP014_02630, KP014_14730.
(11) (3R)-3-Hydroxyoctanoyl-[acyl-carrier protein] <=> trans-Oct-2-enoyl-[acp]. (3R)-3-Hydroxyoctanoyl-[acyl-carrier protein] <=> trans-Oct-2-enoyl-[acp] + H2O (R04537, EC 4.2.1.59). Catalysed by 3-hydroxyacyl-[acyl-carrier-protein] dehydratase: fabZ.
(12) trans-Oct-2-enoyl-[acp] <=> Octanoyl-[acp]. Octanoyl-[acp] + NAD+ <=> trans-Oct-2-enoyl-[acp] + NADH + H+ (R04958, EC 1.3.1.9). Catalysed by enoyl-[acyl-carrier protein] reductase I: fabI. Alternatively: Octanoyl-[acp] + NADP+ <=> trans-Oct-2-enoyl-[acp] + NADPH + H+ (R04959, EC 1.3.1.10). Catalysed by enoyl-[acyl-carrier protein] reductase I: fabI.
(13) Octanoyl-[acp] + Malonyl-[acyl-carrier protein] => 3-Oxodecanoyl-[acp]. Octanoyl-[acp] + Malonyl-[acyl-carrier protein] <=> 3-Oxodecanoyl-[acp] + CO2 + Acyl-carrier protein (R04960, EC 2.3.1.179). Catalysed by 3-oxoacyl-[acyl-carrier-protein] synthase II: fabF.
(14) 3-Oxodecanoyl-[acp] <=> (3R)-3-Hydroxydecanoyl-[acyl-carrier protein]. (3R)-3-Hydroxydecanoyl-[acyl-carrier protein] + NADP+ <=> 3-Oxodecanoyl-[acp] + NADPH (R04534, EC 1.1.1.100). Catalysed by 3-oxoacyl-[acyl-carrier protein] reductase: fabG, KP014_25850, KP014_27635, KP014_01750, KP014_02460, KP014_05710, KP014_10910, KP014_11510, KP014_12875, KP014_02630, KP014_14730.
(15) (3R)-3-Hydroxydecanoyl-[acyl-carrier protein] <=> trans-Dec-2-enoyl-[acp]. (3R)-3-Hydroxydecanoyl-[acyl-carrier protein] <=> trans-Dec-2-enoyl-[acp] + H2O (R04535, EC 4.2.1.59). Catalysed by 3-hydroxyacyl-[acyl-carrier-protein] dehydratase: fabZ.
(16) trans-Dec-2-enoyl-[acp] <=> Decanoyl-[acp]. Decanoyl-[acp] + NAD+ <=> trans-Dec-2-enoyl-[acp] + NADH + H+ (R04961, EC 1.3.1.9). Catalysed by enoyl-[acyl-carrier protein] reductase I: fabI. Alternatively: Decanoyl-[acp] + NADP+ <=> trans-Dec-2-enoyl-[acp] + NADPH + H+ (R04962, EC 1.3.1.10). Catalysed by enoyl-[acyl-carrier protein] reductase I: fabI.
(17) Decanoyl-[acp] + Malonyl-[acyl-carrier protein] => 3-Oxododecanoyl-[acp]. Decanoyl-[acp] + Malonyl-[acyl-carrier protein] <=> 3-Oxododecanoyl-[acp] + CO2 + Acyl-carrier protein (R04963, EC 2.3.1.179). Catalysed by 3-oxoacyl-[acyl-carrier-protein] synthase II: fabF.
(18) 3-Oxododecanoyl-[acp] <=> (3R)-3-Hydroxydodecanoyl-[acyl-carrier protein]. (3R)-3-Hydroxydodecanoyl-[acyl-carrier protein] + NADP+ <=> 3-Oxododecanoyl-[acp] + NADPH + H+ (R04964, EC 1.1.1.100). Catalysed by 3-oxoacyl-[acyl-carrier protein] reductase: fabG, KP014_25850, KP014_27635, KP014_01750, KP014_02460, KP014_05710, KP014_10910, KP014_11510, KP014_12875, KP014_02630, KP014_14730.
(19) (3R)-3-Hydroxydodecanoyl-[acyl-carrier protein] <=> trans-Dodec-2-enoyl-[acp]. (3R)-3-Hydroxydodecanoyl-[acyl-carrier protein] <=> trans-Dodec-2-enoyl-[acp] + H2O (R04965, EC 4.2.1.59). Catalysed by 3-hydroxyacyl-[acyl-carrier-protein] dehydratase: fabZ.
(20) trans-Dodec-2-enoyl-[acp] <=> Dodecanoyl-[acyl-carrier protein]. Dodecanoyl-[acyl-carrier protein] + NAD+ <=> trans-Dodec-2-enoyl-[acp] + NADH + H+ (R04724, EC 1.3.1.9). Catalysed by enoyl-[acyl-carrier protein] reductase I: fabI. Alternatively: Dodecanoyl-[acyl-carrier protein] + NADP+ <=> trans-Dodec-2-enoyl-[acp] + NADPH + H+ (R04725, EC 1.3.1.10). Catalysed by enoyl-[acyl-carrier protein] reductase I: fabI.
(21) Dodecanoyl-[acyl-carrier protein] + Malonyl-[acyl-carrier protein] => 3-Oxotetradecanoyl-[acp]. Dodecanoyl-[acyl-carrier protein] + Malonyl-[acyl-carrier protein] <=> 3-Oxotetradecanoyl-[acp] + CO2 + Acyl-carrier protein (R04726, EC 2.3.1.179). Catalysed by 3-oxoacyl-[acyl-carrier-protein] synthase II: fabF.
(22) 3-Oxotetradecanoyl-[acp] <=> (3R)-3-Hydroxytetradecanoyl-[acyl-carrier protein]. (3R)-3-Hydroxytetradecanoyl-[acyl-carrier protein] + NADP+ <=> 3-Oxotetradecanoyl-[acp] + NADPH + H+ (R04566, EC 1.1.1.100). Catalysed by 3-oxoacyl-[acyl-carrier protein] reductase: fabG, KP014_25850, KP014_27635, KP014_01750, KP014_02460, KP014_05710, KP014_10910, KP014_11510, KP014_12875, KP014_02630, KP014_14730.
(23) (3R)-3-Hydroxytetradecanoyl-[acyl-carrier protein] <=> trans-Tetradec-2-enoyl-[acp]. (3R)-3-Hydroxytetradecanoyl-[acyl-carrier protein] <=> trans-Tetradec-2-enoyl-[acp] + H2O (R04568, EC 4.2.1.59). Catalysed by 3-hydroxyacyl-[acyl-carrier-protein] dehydratase: fabZ.
(24) trans-Tetradec-2-enoyl-[acp] <=> Tetradecanoyl-[acp]. Tetradecanoyl-[acp] + NAD+ <=> trans-Tetradec-2-enoyl-[acp] + NADH + H+ (R04966, EC 1.3.1.9). Catalysed by enoyl-[acyl-carrier protein] reductase I: fabI. Alternatively: Tetradecanoyl-[acp] + NADP+ <=> trans-Tetradec-2-enoyl-[acp] + NADPH + H+ (R04967, EC 1.3.1.10). Catalysed by enoyl-[acyl-carrier protein] reductase I: fabI.
(25) Tetradecanoyl-[acp] + Malonyl-[acyl-carrier protein] => 3-Oxohexadecanoyl-[acp]. Tetradecanoyl-[acp] + Malonyl-[acyl-carrier protein] <=> 3-Oxohexadecanoyl-[acp] + CO2 + Acyl-carrier protein (R04968, EC 2.3.1.179). Catalysed by 3-oxoacyl-[acyl-carrier-protein] synthase II: fabF.
(26) 3-Oxohexadecanoyl-[acp] <=> (3R)-3-Hydroxypalmitoyl-[acyl-carrier protein]. (3R)-3-Hydroxypalmitoyl-[acyl-carrier protein] + NADP+ <=> 3-Oxohexadecanoyl-[acp] + NADPH + H+ (R04543, EC 1.1.1.100). Catalysed by 3-oxoacyl-[acyl-carrier protein] reductase: fabG, KP014_25850, KP014_27635, KP014_01750, KP014_02460, KP014_05710, KP014_10910, KP014_11510, KP014_12875, KP014_02630, KP014_14730.
(27) (3R)-3-Hydroxypalmitoyl-[acyl-carrier protein] <=> trans-Hexadec-2-enoyl-[acp]. (3R)-3-Hydroxypalmitoyl-[acyl-carrier protein] <=> trans-Hexadec-2-enoyl-[acp] + H2O (R04544, EC 4.2.1.59). Catalysed by 3-hydroxyacyl-[acyl-carrier-protein] dehydratase: fabZ.
(28) trans-Hexadec-2-enoyl-[acp] <=> Hexadecanoyl-[acp]. Hexadecanoyl-[acp] + NAD+ <=> trans-Hexadec-2-enoyl-[acp] + NADH + H+ (R04969, EC 1.3.1.9). Catalysed by enoyl-[acyl-carrier protein] reductase I: fabI. Alternatively: Hexadecanoyl-[acp] + NADP+ <=> trans-Hexadec-2-enoyl-[acp] + NADPH + H+ (R04970, EC 1.3.1.10). Catalysed by enoyl-[acyl-carrier protein] reductase I: fabI.

Fatty acid biosynthesis, initiation (module M00082, complete in this genome)
(1) Acetyl-CoA <=> Malonyl-CoA. ATP + Acetyl-CoA + HCO3- <=> ADP + Orthophosphate + Malonyl-CoA (R00742, EC 6.4.1.2). Catalysed by acetyl-CoA carboxylase, biotin carboxylase subunit: accC (KP014_23055); acetyl-CoA carboxylase carboxyl transferase subunit alpha: KP014_12300; acetyl-CoA carboxylase carboxyl transferase subunit beta: accD (KP014_12295); acetyl-CoA carboxylase biotin carboxyl carrier protein: accB (KP014_23060).
(2) Malonyl-CoA => Malonyl-[acyl-carrier protein]. Malonyl-CoA + Acyl-carrier protein <=> CoA + Malonyl-[acyl-carrier protein] (R01626, EC 2.3.1.39). Catalysed by [acyl-carrier-protein] S-malonyltransferase: fabD (KP014_16715).
(3) From the substrate of step 1: Acetyl-CoA => Acetyl-[acyl-carrier protein]. Reaction R01624. No gene is listed for this step.
(4) Acetyl-[acyl-carrier protein] + Malonyl-[acyl-carrier protein] => Acetoacetyl-[acp]. Reaction R04355 (fabF), as in step 1 of module M00083.
  Alternative to steps 3-4: Acetyl-CoA + Malonyl-[acyl-carrier protein] => Acetoacetyl-[acp]. Acetyl-CoA + Malonyl-[acyl-carrier protein] <=> Acetoacetyl-[acp] + CoA + CO2 (R10707, EC 2.3.1.180). Catalysed by 3-oxoacyl-[acyl-carrier-protein] synthase III: KP014_23895, KP014_16710, KP014_17205, KP014_17830, KP014_18640.

Further reactions
  Acyl-[acyl-carrier protein] + Malonyl-[acyl-carrier protein] => 3-Oxoacyl-[acyl-carrier protein]. Acyl-[acyl-carrier protein] + Malonyl-[acyl-carrier protein] <=> 3-Oxoacyl-[acyl-carrier protein] + CO2 + Acyl-carrier protein (R02768, EC 2.3.1.179). Catalysed by 3-oxoacyl-[acyl-carrier-protein] synthase II: fabF.
  3-Oxoacyl-[acyl-carrier protein] <=> (3R)-3-Hydroxyacyl-[acyl-carrier protein]. (3R)-3-Hydroxyacyl-[acyl-carrier protein] + NADP+ <=> 3-Oxoacyl-[acyl-carrier protein] + NADPH + H+ (R02767, EC 1.1.1.100). Catalysed by 3-oxoacyl-[acyl-carrier protein] reductase: fabG, KP014_25850, KP014_27635, KP014_01750, KP014_02460, KP014_05710, KP014_10910, KP014_11510, KP014_12875, KP014_02630, KP014_14730.
  (3R)-3-Hydroxyacyl-[acyl-carrier protein] <=> trans-2,3-Dehydroacyl-[acyl-carrier protein]. (3R)-3-Hydroxyacyl-[acyl-carrier protein] <=> trans-2,3-Dehydroacyl-[acyl-carrier protein] + H2O (R10208, EC 4.2.1.59). Catalysed by 3-hydroxyacyl-[acyl-carrier-protein] dehydratase: fabZ.
  trans-2,3-Dehydroacyl-[acyl-carrier protein] <=> Acyl-[acyl-carrier protein]. Acyl-[acyl-carrier protein] + NAD+ <=> trans-2,3-Dehydroacyl-[acyl-carrier protein] + NADH + H+ (R01403, EC 1.3.1.9). Catalysed by enoyl-[acyl-carrier protein] reductase I: fabI.
  trans-2,3-Dehydroacyl-[acyl-carrier protein] <=> Acyl-[acyl-carrier protein]. Acyl-[acyl-carrier protein] + NADP+ <=> trans-2,3-Dehydroacyl-[acyl-carrier protein] + NADPH + H+ (R01404, EC 1.3.1.10). Catalysed by enoyl-[acyl-carrier protein] reductase I: fabI.
  Hexadecanoyl-[acp] + Malonyl-[acyl-carrier protein] => 3-Oxostearoyl-[acp]. Hexadecanoyl-[acp] + Malonyl-[acyl-carrier protein] <=> 3-Oxostearoyl-[acp] + Acyl-carrier protein + CO2 (R07762, EC 2.3.1.179). Catalysed by 3-oxoacyl-[acyl-carrier-protein] synthase II: fabF.
  3-Oxostearoyl-[acp] <=> (3R)-3-Hydroxyoctadecanoyl-[acyl-carrier protein]. 3-Oxostearoyl-[acp] + NADPH + H+ <=> (3R)-3-Hydroxyoctadecanoyl-[acyl-carrier protein] + NADP+ (R07763, EC 1.1.1.100). Catalysed by 3-oxoacyl-[acyl-carrier protein] reductase: fabG, KP014_25850, KP014_27635, KP014_01750, KP014_02460, KP014_05710, KP014_10910, KP014_11510, KP014_12875, KP014_02630, KP014_14730.
  (3R)-3-Hydroxyoctadecanoyl-[acyl-carrier protein] <=> (2E)-Octadecenoyl-[acp]. (3R)-3-Hydroxyoctadecanoyl-[acyl-carrier protein] <=> (2E)-Octadecenoyl-[acp] + H2O (R07764, EC 2.3.1.-, 4.2.1.-). Catalysed by 3-hydroxyacyl-[acyl-carrier-protein] dehydratase: fabZ.
  (2E)-Octadecenoyl-[acp] <=> Octadecanoyl-[acyl-carrier protein]. (2E)-Octadecenoyl-[acp] + NADH + H+ <=> Octadecanoyl-[acyl-carrier protein] + NAD+ (R07765, EC 1.3.1.9). Catalysed by enoyl-[acyl-carrier protein] reductase I: fabI.

Other genes on the map
  acpP (KP014_16725): acyl carrier protein [K02078]
  KP014_17150: hypothetical protein [K02078]

Modules complete in this genome
  Fatty acid biosynthesis, initiation (M00082)
  Fatty acid biosynthesis, elongation (M00083)
